One subsystem of Gut microbiome atlas model msp_0442, a genome-scale metabolic model of unclassified Flavonifractor (metagenomic species pangenome msp_0442): 14 reactions.
The model file names no subsystems; reactions are grouped by the subsystem or pathway that their identifiers have in BiGG, VMH, KEGG or MetaCyc, so a group may be only a fragment of its pathway.

- 2 5-Aminolevulinate => 2 H2O + H+ + Porphobilinogen in the cytosol. 5-Aminolevulinate hydro-lyase(adding 5-aminolevulinate and (EC 4.2.1.24), no gene assigned.
- H2O + 4 Porphobilinogen => 4 NH3 + Hydroxymethylbilane in the cytosol. Porphobilinogen ammonia-lyase (polymerizing) (EC 2.5.1.61, 4.3.1.8), no gene assigned.
- Hydroxymethylbilane <=> H2O + UroporphyrinogenIII in the cytosol. Hydroxymethylbilane hydro-lyase(cyclizing) (EC 4.2.1.75), no gene assigned.
- 4 H+ + UroporphyrinogenIII <=> 4 CO2 + CoproporphyrinogenIII in the cytosol. Uroporphyrinogen-III carboxy-lyase (EC 4.1.1.37), no gene assigned.
- 2 S-Adenosyl-L-methionine + CoproporphyrinogenIII <=> 2 CO2 + 2 L-Methionine + ProtoporphyrinogenIX + 2 5'-Deoxyadenosine in the cytosol. coproporphyrinogen-III:S-adenosyl-L-methionine (EC 1.3.99.22), no gene assigned.
- 5-Aminolevulinate <=> L-Glutamate1-semialdehyde in the cytosol. (S)-4-Amino-5-oxopentanoate 4,5-aminomutase (EC 5.4.3.8), no gene assigned.
- NADPH + H+ + L-Glutamyl-tRNA-Glu <=> NADP + L-Glutamate1-semialdehyde + tRNA-Glu in the cytosol. L-glutamate-semialdehyde: NADP+ (EC 1.2.1.70), no gene assigned.
- ATP + L-Glutamate + H+ + tRNA-Glu => PPi + AMP + L-Glutamyl-tRNA-Glu in the cytosol. L-Glutamate:tRNA(Glu) ligase (AMP-forming) (EC 6.1.1.17, 6.1.1.24), no gene assigned.
- 4 H+ + UroporphyrinogenI <=> 4 CO2 + CoproporphyrinogenI in the cytosol. Uroporphyrinogen I carboxy-lyase (EC 4.1.1.37), no gene assigned.
- 4 H2O + 4 ATP + 4 L-Glutamine + Adenosyl cobyrinate diamide <=> 4 ADP + 4 Phosphate + 4 L-Glutamate + 4 H+ + Adenosylcobyric acid in the cytosol. adenosylcobyric acid synthase (glutamine-hydrolysing) (EC 6.3.5.10), no gene assigned.
- ATP + Cbl <=> Calomide + Triphosphate in the cytosol. cob(I)alamin adenosyltransferase (EC 2.5.1.17), no gene assigned.
- 2 S-Adenosyl-L-methionine + Precorrin 6B <=> CO2 + 2 S-Adenosyl-homocysteine + 2 H+ + Precorrin 8 in the cytosol. S-Adenosyl-L-methionine:1-precorrin-6Y C5,15-methyltransferase (EC 2.1.1.132), no gene assigned.
- S-Adenosyl-homocysteine + H+ + Cobalt-precorrin 6 => S-Adenosyl-L-methionine + Cobalt-precorrin 5B in the cytosol. rxn07587 (EC 2.1.1.195), no gene assigned.
- H+ + Precorrin 8 <=> Hydrogenobyrinate in the cytosol. Precorrin 8X 11,12-methylmutase (EC 5.4.1.2), no gene assigned.

Subsystem: Porphyrin and chlorophyll metabolism